N(7)-methylguanine-tRNA biosynthesis in Ooceraea biroi

Class: tRNA modification. Proteins placed by automatic annotation (unreviewed entries).

Member: tRNA (guanine(46)-N(7))-methyltransferase (EC 2.1.1.33). Genes: X777_05994 (A0A026WGF8)
  guanosine(46) in tRNA + S-adenosyl-L-methionine = N(7)-methylguanosine(46) in tRNA + S-adenosyl-L-homocysteine [RHEA:42708]
Other members. Genes: X777_15079 (A0A026WVW6)
